Organism: Sus scrofa

Inferred computationally, by protein orthology, from the curated human pathway; names of forms and residue numbers follow that pathway's proteins.

Steps, following the curated links (steps without a link are placed after those that make their inputs), forming a cycle whose starting point here is arbitrary:

Step 1. 2-acyl LPG is acylated to PG by LPGAT
Inputs: 2-acyl LPG [endoplasmic reticulum membrane] + acyl-CoA [cytosol]
Outputs: PG [endoplasmic reticulum membrane] + CoA-SH [cytosol]
Enzyme or catalyst: LPGAT [endoplasmic reticulum membrane], 2-acylglycerol-3-phosphate O-acyltransferase activity (EC 2.3.1.52)
Where:
  2-acyl LPG = 2-acyl-sn-glycero-3-phosphoglycerol
  PG = 1,2-diacyl-sn-glycero-3-phospho-(1'-sn-glycerol)(1-)
  CoA-SH = coenzyme A(4-)
  LPGAT = any of LPCAT1, LPCAT4, LPGAT1
PMID: 16864775, 16243729, 15485873, 18458083, 16704971
Leads to: step 4, step 5, step 2

Step 2. PG is hydrolyzed to 1-acyl LPG by PLA2G2A
Inputs: PG [endoplasmic reticulum membrane] + H2O [cytosol]
Outputs: 1-acyl LPG [endoplasmic reticulum membrane] + LCFA(-) [endoplasmic reticulum membrane]
Enzyme or catalyst: PLA2G2A:Ca2+ [endoplasmic reticulum membrane], A2-type glycerophospholipase activity (EC 3.1.1.4)
Where:
  1-acyl LPG = 1-acyl-sn-glycero-3-phosphoglycerol
  LCFA(-) = long-chain fatty acid anion
  PLA2G2A:Ca2+ = complex of PLA2G2A, Ca2+
PMID: 12359733
Leads to: step 3

Step 3. 1-acyl LPG is acylated to PG by LPGAT
Inputs: 1-acyl LPG [endoplasmic reticulum membrane] + acyl-CoA [cytosol]
Outputs: PG [endoplasmic reticulum membrane] + CoA-SH [cytosol]
Enzyme or catalyst: LPGAT [endoplasmic reticulum membrane], 1-acylglycerol-3-phosphate O-acyltransferase activity (EC 2.3.1.51)
PMID: 16864775, 16243729, 15485873, 18458083, 16704971
Leads to: step 4, step 5, step 2

Step 4. PG is hydrolyzed to 2-acyl LPG by PLA2[14]
Inputs: PG [endoplasmic reticulum membrane] + H2O [cytosol]
Outputs: 2-acyl LPG [endoplasmic reticulum membrane] + LCFA(-) [endoplasmic reticulum membrane]
Enzyme or catalyst: PLA2(14) [cytosol], glycerophospholipid phospholipase A1 activity (EC 3.1.1.32)
Where:
  PLA2(14) = any of PLA2G4D, PLA2G4F
PMID: 20705608
Leads to: step 1

Step 5. PG is hydrolyzed to 1-acyl LPG by PLA2[1]
Inputs: PG [endoplasmic reticulum membrane] + H2O [cytosol]
Outputs: 1-acyl LPG [endoplasmic reticulum membrane] + LCFA(-) [endoplasmic reticulum membrane]
Enzyme or catalyst: PLA2(1) [cytosol], A2-type glycerophospholipase activity (EC 3.1.1.4)
Where:
  PLA2(1) = any of PLA2G4A:Ca2+, PLA2G4B, PLA2G4D, PLA2G2F
  PLA2G4A:Ca2+ = complex of PLA2G4A, 2 Ca2+
PMID: 20705608
Leads to: step 3

Step 6. 2-acyl LPG is acylated to PG by CRLS1 (IM)
Inputs: 2-acyl LPG [mitochondrial inner membrane] + acyl-CoA [mitochondrial matrix]
Outputs: CoA [mitochondrial matrix] + PG [mitochondrial inner membrane]
Enzyme or catalyst: CRLS1 [mitochondrial inner membrane], 2-acylglycerol-3-phosphate O-acyltransferase activity (EC 2.3.1.52)
Where:
  CoA = coenzyme A(4-)
PMID: 20025994
Leads to: step 7, step 9

Step 7. PG is hydrolyzed to 1-acyl LPG by PLA2G4B (IM)
Inputs: PG [mitochondrial inner membrane] + H2O [mitochondrial matrix]
Outputs: 1-acyl LPG [mitochondrial inner membrane] + LCFA(-) [mitochondrial inner membrane]
Enzyme or catalyst: PLA2G [mitochondrial inner membrane], A2-type glycerophospholipase activity (EC 3.1.1.4)
Where:
  PLA2G = any of PLA2G4B, PLA2G4D, PLA2G4F
PMID: 20705608, 12359733
Leads to: step 8

Step 8. 1-acyl LPG is acylated to PG by CRLS1 (IM)
Inputs: 1-acyl LPG [mitochondrial inner membrane] + acyl-CoA [mitochondrial matrix]
Outputs: CoA [mitochondrial matrix] + PG [mitochondrial inner membrane]
Enzyme or catalyst: CRLS1 [mitochondrial inner membrane], 1-acylglycerol-3-phosphate O-acyltransferase activity (EC 2.3.1.51)
PMID: 20025994
Leads to: step 7, step 9

Step 9. PG is hydrolysed to 2-acyl LPG by PLA2G4B (IM)
Inputs: PG [mitochondrial inner membrane] + H2O [mitochondrial matrix]
Outputs: 2-acyl LPG [mitochondrial inner membrane] + LCFA(-) [mitochondrial inner membrane]
Enzyme or catalyst: PLA2G [mitochondrial inner membrane], glycerophospholipid phospholipase A1 activity (EC 3.1.1.32)
PMID: 20705608
Leads to: step 6

Step 10. PG is hydrolyzed to 1-acyl LPG by PLA2[16]
Inputs: H2O [extracellular region] + PG [plasma membrane]
Outputs: LCFA(-) [plasma membrane] + 1-acyl LPG [plasma membrane]
Enzyme or catalyst: PLA2(16) [extracellular region], A2-type glycerophospholipase activity (EC 3.1.1.4)
Inhibitors (-): PLA2R1(21-?) [extracellular region]
Where:
  PLA2(16) = any of PLA2G1B:Ca2+, PLA2G2A:Ca2+, PLA2G2D:Ca2+, PLA2G2E:Ca2+, PLA2G2F:Ca2+, PLA2G3:Ca2+, PLA2G5:Ca2+, PLA2G10:Ca2+, PLA2G12A:Ca2+
  PLA2G1B:Ca2+ = complex of PLA2G1B, Ca2+
  PLA2G2D:Ca2+ = complex of Ca2+, PLA2G2D
  PLA2G2E:Ca2+ = complex of PLA2G2E, Ca2+
  PLA2G2F:Ca2+ = complex of Ca2+, PLA2G2F
  PLA2G3:Ca2+ = complex of PLA2G3, Ca2+
  PLA2G5:Ca2+ = complex of PLA2G5, Ca2+
  PLA2G10:Ca2+ = complex of PLA2G10, Ca2+
  PLA2G12A:Ca2+ = complex of PLA2G12A, Ca2+
PMID: 11830583, 11112443, 8300559, 11031251, 12522102, 12359733, 2925608, 10455175, 9188469, 7060561, 12161451, 10681567, 15863501

Members (18): CRLS1, LPCAT1, LPCAT4, LPGAT1, PLA2G10, PLA2G12A, PLA2G1B, PLA2G2A, PLA2G2D, PLA2G2E, PLA2G2F, PLA2G3, PLA2G4A, PLA2G4B, PLA2G4D, PLA2G4F, PLA2G5, PLA2R1

These steps make up the pathway: Acyl chain remodelling of PG
Reactome R-SSC-1482925; GO: phosphatidylglycerol acyl-chain remodeling (GO:0036148)

Part of: Glycerophospholipid biosynthesis

PMID: 20705608, 12359733, 15485873, 20025994, 18458083